Organism: Salipiger aestuarii. Proteins placed by automatic annotation (unreviewed entries).

Sub-pathway: UDP from UMP (UMPK route)
Step 1 of 1: UMP kinase (EC 2.7.4.22). Genes: pyrH (ATI53_10887, A0A327XQ32)
  UMP + ATP = UDP + ADP [RHEA:24400]

Sub-pathway: CTP from UDP
Step 2 of 2: CTP synthase (glutamine hydrolyzing) (EC 6.3.4.2). Genes: pyrG (ATI53_102725, A0A327Y2D2)
  UTP + L-glutamine + ATP + H2O = CTP + L-glutamate + ADP + phosphate + 2 H(+) [RHEA:26426]
  L-glutamine + H2O = L-glutamate + NH4(+) [RHEA:15889]
  UTP + NH4(+) + ATP = CTP + ADP + phosphate + 2 H(+) [RHEA:16597]

Pathway: CTP biosynthesis via de novo pathway (pyrimidine metabolism) in Salipiger aestuarii.
